Pentose phosphate pathway in Vicingus serpentipes

Class: Carbohydrate degradation. Proteins placed by automatic annotation (unreviewed entries).

Sub-pathway: D-glyceraldehyde 3-phosphate and beta-D-fructose 6-phosphate from D-ribose 5-phosphate and D-xylulose 5-phosphate (non-oxidative stage)
Step 2 of 3: transaldolase (EC 2.2.1.2). Genes: fsa (FRY74_02970, A0A5C6RYB0)
  D-sedoheptulose 7-phosphate + D-glyceraldehyde 3-phosphate = D-erythrose 4-phosphate + beta-D-fructose 6-phosphate [RHEA:17053]
